A KEGG organism pathway
Organism: Ovis canadensis (bighorn sheep) (Eukaryotes > Animals > Mammals > Artiodactyla)
The steps and any description are KEGG's general ones. This genome's genes are matched to them by orthology.
Only part of this genome's gene assignments is listed here.

[Interactions and regulation (reference wiring, genes placed by orthology)]
- TLR1 binds TLR2.
- TLR2 activates the complex of MYD88 + TOLLIP + TIRAP.
- PIK3CD group (PIK3CD, PIK3CA, PIK3CB, PIK3R1, PIK3R2, PIK3R3) indirectly activates AKT3/AKT2/AKT1.
- AKT3/AKT2/AKT1 indirectly activates NFKB1/RELA.
- NFKB1/RELA induces expression of TNF, IL1B, IL6, IL12A/IL12B, CXCL8 and CCL4.
- TLR6 binds TLR2.
- MYD88 activates FADD and IRAK4.
- FADD activates CASP8.
- IRAK4 activates TRAF6.
- TRAF6 activates MAP3K7 and IRF5.
- MAP3K7 activates IKBKB, MAP2K3 and MAP2K4/MAP2K7/138435546 [MAP2K4] by phosphorylation.
- IKBKB phosphorylates NFKBIA.
- NFKBIA inhibits NFKB1/RELA.
- MAP2K4/MAP2K7/138435546 [MAP2K4] phosphorylates MAPK8/MAPK9/MAPK10.
- MAPK8/MAPK9/MAPK10 phosphorylates FOS/JUN.
- FOS/JUN induces expression of TNF, IL1B, IL6, IL12A/IL12B, CXCL8 and CCL4.
- MAP2K3 phosphorylates MAPK13/MAPK11/MAPK12.
- MAPK13/MAPK11/MAPK12 activates FOS/JUN.
- IRF5 induces expression of TNF, IL1B, IL6, IL12A/IL12B, CXCL8 and 138432671 [IFNB]/138432675 [IFNB]/138434580 [IFNB].
- IRF5 is linked to CCL4 (relation type not given).
- The complex of MYD88 + TIRAP activates TRAF6.
- TAB1 binds TAB2 and MAP3K7.
- The complex of IKBKB + CHUK + IKBKG activates NFKB1.
- RIPK1 inhibits TRAF6.
- MAP2K1/MAP2K2 phosphorylates MAPK1/MAPK3.
- MAPK1/MAPK3 activates FOS/JUN.
- TLR9 activates MYD88.
- TLR3 activates TICAM1.
- TICAM1 activates TRAF3 and the complex of TRAF6 + RIPK1.
- The complex of TRAF6 + RIPK1 activates MAP3K7.
- TRAF3 activates TBK1.
- TBK1 activates IRF3 by phosphorylation.
- IRF3 induces expression of CD40, CD86, 138432671 [IFNB]/138432675 [IFNB]/138434580 [IFNB], CXCL10, CXCL11 and CXCL9.
- TLR7/TLR8 binds MYD88.
- IRAK4 binds TRAF6.
- 138432671 [IFNB]/138432675 [IFNB]/138434580 [IFNB] activates IFNAR2.
- IFNAR2 activates JAK1 and TYK2.
- TYK2 activates the complex of STAT2 + STAT1.
- The complex of STAT2 + STAT1 induces expression of CXCL10 and CXCL11.
- JAK1 activates the complex of STAT2 + STAT1.
- STAT1 induces expression of CXCL9.

[Genes]
- PIK3CD (138416502): phosphatidylinositol-4,5-bisphosphate 3-kinase catalytic subunit alpha/beta/delta [K00922; EC 2.7.1.153]
- PIK3CA (138423491): phosphatidylinositol-4,5-bisphosphate 3-kinase catalytic subunit alpha/beta/delta [K00922; EC 2.7.1.153]
- PIK3CB (138425832): phosphatidylinositol-4,5-bisphosphate 3-kinase catalytic subunit alpha/beta/delta [K00922; EC 2.7.1.153]
- CTSK (138447578): cathepsin K [K01371; EC 3.4.22.38]
- FADD (138427215): FAS-associated death domain protein [K02373]
- NFKB1 (138442363): nuclear factor NF-kappa-B p105 subunit [K02580]
- PIK3R1 (138421834): phosphoinositide-3-kinase regulatory subunit alpha/beta/delta [K02649]
- PIK3R2 (138440105): phosphoinositide-3-kinase regulatory subunit alpha/beta/delta [K02649]
- PIK3R3 (138440360): phosphoinositide-3-kinase regulatory subunit alpha/beta/delta [K02649]
- RIPK1 (138425277): receptor-interacting serine/threonine-protein kinase 1 [K02861; EC 2.7.11.1]
- TNF (138425411): tumor necrosis factor superfamily, member 2 [K03156]
- CD40 (138417215): tumor necrosis factor receptor superfamily member 5 [K03160]
- TRAF3 (138423669): TNF receptor-associated factor 3 [K03174]
- TRAF6 (138421202): TNF receptor-associated factor 6 [K03175; EC 2.3.2.27]
- MAP2K1 (138444295): mitogen-activated protein kinase kinase 1 [K04368; EC 2.7.12.2]
- MAP2K2 (138440265): mitogen-activated protein kinase kinase 2 [K04369; EC 2.7.12.2]
- MAPK1 (138422868): mitogen-activated protein kinase 1/3 [K04371; EC 2.7.11.24]
- MAPK3 (138428981): mitogen-activated protein kinase 1/3 [K04371; EC 2.7.11.24]
- FOS (138443198): proto-oncogene protein c-fos [K04379]
- CD14 (138441376): monocyte differentiation antigen CD14 [K04391]
- CASP8 (138434119): caspase 8 [K04398; EC 3.4.22.61]
- TAB1 (138436117): TAK1-binding protein 1 [K04403]
- TAB2 (138444933): TAK1-binding protein 2 [K04404]
- MAP3K7 (138444800): mitogen-activated protein kinase kinase kinase 7 [K04427; EC 2.7.11.25]
- 138435546: mitogen-activated protein kinase kinase 4 [K04430; EC 2.7.12.2]
- MAP2K4 (138447528): mitogen-activated protein kinase kinase 4 [K04430; EC 2.7.12.2]
- MAP2K7 (138440220): mitogen-activated protein kinase kinase 7 [K04431; EC 2.7.12.2]
- MAP2K3 (138415043): mitogen-activated protein kinase kinase 3 [K04432; EC 2.7.12.2]
- MAPK8 (138430308): mitogen-activated protein kinase 8/9/10 (c-Jun N-terminal kinase) [K04440; EC 2.7.11.24]
- MAPK9 (138440071): mitogen-activated protein kinase 8/9/10 (c-Jun N-terminal kinase) [K04440; EC 2.7.11.24]
- MAPK10 (138442181): mitogen-activated protein kinase 8/9/10 (c-Jun N-terminal kinase) [K04440; EC 2.7.11.24]
- MAPK13 (138425840): p38 MAP kinase [K04441; EC 2.7.11.24]
- MAPK11 (138436199): p38 MAP kinase [K04441; EC 2.7.11.24]
- MAPK12 (138436200): p38 MAP kinase [K04441; EC 2.7.11.24]
- JUN (138441758): transcription factor AP-1 [K04448]
- AKT3 (138416431): RAC serine/threonine-protein kinase [K04456; EC 2.7.11.1]
- AKT2 (138418135): RAC serine/threonine-protein kinase [K04456; EC 2.7.11.1]
- AKT1 (138423522): RAC serine/threonine-protein kinase [K04456; EC 2.7.11.1]
- CHUK (138427568): inhibitor of nuclear factor kappa-B kinase subunit alpha [K04467; EC 2.7.11.10]
- IL1B (138435556): interleukin 1 beta [K04519]
- MYD88 (138424486): myeloid differentiation primary response protein MyD88 [K04729]
- IRAK4 (138437366): interleukin-1 receptor-associated kinase 4 [K04733; EC 2.7.11.1]
- NFKBIA (138423145): NF-kappa-B inhibitor alpha [K04734]
- RELA (138427043): transcription factor p65 [K04735]
- IFNAR2 (138418117): interferon receptor 2 [K05131]
- TLR1 (138442478): toll-like receptor 1 [K05398]
- 138417170: lipopolysaccharide-binding protein [K05399]
- LBP (138417734): lipopolysaccharide-binding protein [K05399]
- LY96 (138445838): lymphocyte antigen 96 [K05400]
- TLR3 (138431084): toll-like receptor 3 [K05401]
- TOLLIP (138426857): toll-interacting protein [K05402]
- TIRAP (138426728): toll-interleukin 1 receptor (TIR) domain-containing adaptor protein [K05403]
- TLR7 (138930142): toll-like receptor 7 [K05404]
- IL6 (138439207): interleukin 6 [K05405]
- IL12A (138435561): interleukin 12A [K05406]
- TBK1 (138437440): TANK-binding kinase 1 [K05410; EC 2.7.11.10]
- IRF3 (138419084): interferon regulatory factor 3 [K05411]
- CD86 (138421522): CD86 antigen [K05413]
- 138432671: interferon beta-2-like [K05415]
- 138432675: interferon beta-2-like [K05415]
- 138434580: interferon beta-2 [K05415]
- CXCL9 (138442168): C-X-C motif chemokine 9 [K05416]
- IL12B (138441473): interleukin 12B [K05425]
- TICAM1 (138441041): toll-like receptor adapter molecule 1 [K05842]
- SPP1 (138442106): secreted phosphoprotein 1 [K06250]
- IKBKB (138430744): inhibitor of nuclear factor kappa-B kinase subunit beta [K07209; EC 2.7.11.10]
- IKBKG (138930348): inhibitor of nuclear factor kappa-B kinase subunit gamma [K07210]
- IRF5 (138439488): interferon regulatory factor 5 [K09446]
- CXCL8 (138442165): interleukin 8 [K10030]
- TLR2 (138422149): toll-like receptor 2 [K10159]
- TLR9 (138424471): toll-like receptor 9 [K10161]
- TLR6 (138442477): toll-like receptor 6 [K10169]
- TLR8 (138930143): toll-like receptor 8 [K10170]
- JAK1 (138442403): Janus kinase 1 [K11217; EC 2.7.10.2]
- TYK2 (138440927): non-receptor tyrosine-protein kinase TYK2 [K11219; EC 2.7.10.2]
- STAT1 (138434050): signal transducer and activator of transcription 1 [K11220]
- STAT2 (138437509): signal transducer and activator of transcription 2 [K11221]
- CXCL10 (138442662): C-X-C motif chemokine 10 [K12671]
- CXCL11 (138442664): C-X-C motif chemokine 11 [K12672]
- CCL4 (138414860): C-C motif chemokine 4 [K12964]

Name of this pathway: Toll-like receptor signaling pathway - Ovis canadensis (bighorn sheep)
KEGG pathway ocan04620
Class: Organismal Systems > Immune system

Specific families of pattern recognition receptors are responsible for detecting microbial pathogens and generating innate immune responses. Toll-like receptors (TLRs) are membrane-bound receptors identified as homologs of Toll in Drosophila. Mammalian TLRs are expressed on innate immune cells, such as macrophages and dendritic cells, and respond to the membrane components of Gram-positive or Gram-negative bacteria. Pathogen recognition by TLRs provokes rapid activation of innate immunity by inducing production of proinflammatory cytokines and upregulation of costimulatory molecules. TLR signaling pathways are separated into two groups: a MyD88-dependent pathway that leads to the production of proinflammatory cytokines with quick activation of NF-{kappa}B and MAPK, and a MyD88-independent pathway associated with the induction of IFN-beta and IFN-inducible genes, and maturation of dendritic cells with slow activation of NF-{kappa}B and MAPK.
